# Nutrient uptake > nitrogen assimilation > ammonium assimilation > glutamate synthase activities > NADH-dependent glutamate synthase (NADH-GOGAT)

Organism: Arabidopsis thaliana
Source: MapMan bin assignment (PLAZA 5.0)

Genes assigned to this bin (1):
- GLT1 (NADH-dependent glutamate synthase 1)

Identifier: 25.1.4.2.2
Parent bin: Nutrient uptake > nitrogen assimilation > ammonium assimilation > glutamate synthase activities
